Chromatin organisation > nucleosome remodeling > ISWI chromatin remodeling complexes
Solanum lycopersicum, MapMan bin assignment (PLAZA 5.0)

Identifier: 12.4.2
Parent bin: Chromatin organisation > nucleosome remodeling
Child terms with annotated genes: Chromatin organisation > nucleosome remodeling > ISWI chromatin remodeling complexes > shared ATPase component (CHR11/CHR17) (2); Chromatin organisation > nucleosome remodeling > ISWI chromatin remodeling complexes > ISWI-CDM complex (4); Chromatin organisation > nucleosome remodeling > ISWI chromatin remodeling complexes > ISWI-CRA complex (5); Chromatin organisation > nucleosome remodeling > ISWI chromatin remodeling complexes > ISWI-CDD complex (4)

Chromatin organisation > nucleosome remodeling > ISWI chromatin remodeling complexes > shared ATPase component (CHR11/CHR17) (2):
LOC101267413 LOC101245879

Chromatin organisation > nucleosome remodeling > ISWI chromatin remodeling complexes > ISWI-CDM complex (4):
- Solyc11g065160.3
- LOC101262223 (DDT domain-containing protein PTM-like)
- LOC101266569 (WD-40 repeat-containing protein MSI2)
- LOC101266795 (DDT domain-containing protein PTM)

Chromatin organisation > nucleosome remodeling > ISWI chromatin remodeling complexes > ISWI-CRA complex (5):
- LOC101250151 (transcriptional activator FHA1)
- Solyc02g077660.3
- LOC101253299 (homeobox-DDT domain protein RLT2)
- LOC101260515 (AT-rich interactive domain-containing protein 4)
- LOC101250901 (transcriptional activator FHA1)

Chromatin organisation > nucleosome remodeling > ISWI chromatin remodeling complexes > ISWI-CDD complex (4):
- Solyc03g113500.4
- LOC101259776 (DDT domain-containing protein DDR4)
- LOC101259506 (uncharacterized LOC101259506)
- LOC101258754 (uncharacterized LOC101258754)
